A KEGG organism pathway
Organism: Rhodococcus sp. 008 (Prokaryotes > Bacteria > Actinomycetota > Rhodococcus)
The steps and any description are KEGG's general ones. This genome's genes are matched to them by orthology.

Reaction sequence 1 (genes listed for only part of it)
1. Pyruvate => (R)-2-Methylmalate. Reaction R07399. No gene is listed for this step.
2. (R)-2-Methylmalate <=> 2-Methylmaleate. (R)-2-Methylmalate <=> 2-Methylmaleate + H2O (R03896, EC 4.2.1.35). Catalysed by 3-isopropylmalate/(R)-2-methylmalate dehydratase large subunit: AOT96_22780; 3-isopropylmalate/(R)-2-methylmalate dehydratase small subunit: AOT96_22785.
3. 2-Methylmaleate <=> D-erythro-3-Methylmalate. 2-Methylmaleate + H2O <=> D-erythro-3-Methylmalate (R03898, EC 4.2.1.35). Catalysed by 3-isopropylmalate/(R)-2-methylmalate dehydratase large subunit: AOT96_22780; 3-isopropylmalate/(R)-2-methylmalate dehydratase small subunit: AOT96_22785.
4. D-erythro-3-Methylmalate <=> 2-Oxobutanoate. 2-Oxobutanoate + CO2 + NADH + H+ <=> D-erythro-3-Methylmalate + NAD+ (R00994, EC 1.1.1.85). Catalysed by 3-isopropylmalate dehydrogenase: AOT96_22735, AOT96_26750.

Further reactions
- Pyruvate => Parapyruvate. Parapyruvate <=> 2 Pyruvate (R00008, EC 4.1.3.17). Catalysed by 4-hydroxy-4-methyl-2-oxoglutarate aldolase: AOT96_12100.
- Pyruvate => (S)-2-Acetolactate. (S)-2-Acetolactate + CO2 <=> 2 Pyruvate (R00226, EC 2.2.1.6). Catalysed by acetolactate synthase I/II/III large subunit: AOT96_06120, AOT96_06345, AOT96_22715; acetolactate synthase I/III small subunit: AOT96_22720.
- Itaconate <=> Itaconyl-CoA. ATP + Itaconate + CoA <=> ADP + Orthophosphate + Itaconyl-CoA (R02404, EC 6.2.1.5). Catalysed by succinyl-CoA synthetase alpha subunit: AOT96_02350; succinyl-CoA synthetase beta subunit: AOT96_02355.
- Itaconyl-CoA <=> Itaconate. Succinyl-CoA + Itaconate <=> Succinate + Itaconyl-CoA (R02407, EC 2.8.3.-). Catalysed by itaconate CoA-transferase: AOT96_06075.
- (S)-2-Methylmalate <=> (3S)-Citramalyl-CoA. Succinyl-CoA + (S)-2-Methylmalate <=> Succinate + (3S)-Citramalyl-CoA (R03154, EC 2.8.3.22). Catalysed by itaconate CoA-transferase: AOT96_06075.

This pathway is C5-Branched dibasic acid metabolism - Rhodococcus sp. 008.
KEGG pathway rhod00660
Class: Metabolism > Carbohydrate metabolism
